Ubiquinone biosynthesis in Photobacterium gaetbulicola Gung47

Class: Cofactor biosynthesis. Proteins placed by automatic annotation (unreviewed entries).

Member: chorismate lyase (EC 4.1.3.40). Genes: ubiC (H744_2c0426, A0A0C5WLK4)
  chorismate = 4-hydroxybenzoate + pyruvate [RHEA:16505]
Member: 4-hydroxybenzoate polyprenyltransferase (EC 2.5.1.39). Genes: ubiA (H744_2c0427, A0A0C5WJ40)
  all-trans-octaprenyl diphosphate + 4-hydroxybenzoate = 4-hydroxy-3-(all-trans-octaprenyl)benzoate + diphosphate [RHEA:27782]
Member: 2-methoxy-6-polyprenyl-1,4-benzoquinol methylase (EC 2.1.1.201); demethylmenaquinone methyltransferase (EC 2.1.1.163). Genes: ubiE (H744_2c0361, A0A0C5WLD0)
  a 2-methoxy-6-(all-trans-polyprenyl)benzene-1,4-diol + S-adenosyl-L-methionine = a 5-methoxy-2-methyl-3-(all-trans-polyprenyl)benzene-1,4-diol + S-adenosyl-L-homocysteine + H(+) [RHEA:28286]
  a 2-demethylmenaquinol + S-adenosyl-L-methionine = a menaquinol + S-adenosyl-L-homocysteine + H(+) [RHEA:42640]
Member: 3-demethylubiquinol 3-O-methyltransferase (EC 2.1.1.64); 2-polyprenyl-6-hydroxyphenol methylase (EC 2.1.1.222). Genes: ubiG (H744_2c2689, A0A0C5X1Y0)
  a 3-demethylubiquinol + S-adenosyl-L-methionine = a ubiquinol + S-adenosyl-L-homocysteine + H(+) [RHEA:44380]
  a 3-(all-trans-polyprenyl)benzene-1,2-diol + S-adenosyl-L-methionine = a 2-methoxy-6-(all-trans-polyprenyl)phenol + S-adenosyl-L-homocysteine + H(+) [RHEA:31411]
Other members. Genes: H744_2c0385 (A0A0C5W6G6), ubiU (H744_2c3172, A0A0C5WDL4), ubiJ (H744_2c0362, A0A0C5WIX7), ubiK (H744_2c0256, A0A0C5WPK6), ubiB (H744_2c0363, A0A0C5WPX0), ubiV (H744_2c3173, A0A0C5WTW3), H744_2c0798 (A0A0C5WWP2), H744_2c1015 (A0A0C5WXC6), ubiT (H744_2c3170, A0A0C5WXV3)
